L-threonine degradation via propanoate pathway in Halobacillus litoralis

Class: Amino-acid degradation. Proteins placed by automatic annotation (unreviewed entries).

Sub-pathway: propanoate from L-threonine
Step 1 of 4: threonine ammonia-lyase (EC 4.3.1.19). Genes: ilvA (HLI_04585, A0A410MA54), ilvA (GLV98_11315, A0A845E2T3)
  L-threonine = 2-oxobutanoate + NH4(+) [RHEA:22108]
